MapMan bin: Solute transport > channels > MIP family
Species: Spirodela polyrhiza
Database: MapMan bin assignment (PLAZA 5.0)
Identifier: 24.3.1
Parent bin: Solute transport > channels
Child terms with annotated genes: Solute transport > channels > MIP family > Nodulin-26-like intrinsic protein (NIP) (4); Solute transport > channels > MIP family > plasma membrane intrinsic protein (PIP) (6); Solute transport > channels > MIP family > tonoplast intrinsic protein (TIP) (9); Solute transport > channels > MIP family > small basic intrinsic protein (SIP) (4)

Solute transport > channels > MIP family > Nodulin-26-like intrinsic protein (NIP) (4):
- Spipo3G0050200
- Spipo5G0048900
- Spipo18G0028600
- Spipo5G0049000

Solute transport > channels > MIP family > plasma membrane intrinsic protein (PIP) (6):
Spipo16G0054600, Spipo17G0028500, Spipo1G0003200, Spipo22G0043600, Spipo23G0004200, Spipo27G0008900

Solute transport > channels > MIP family > tonoplast intrinsic protein (TIP) (9):
- Spipo11G0033800
- Spipo17G0039800
- Spipo17G0045100
- Spipo1G0083100
- Spipo1G0083200
- Spipo1G0083300
- Spipo23G0025000
- Spipo26G0001200
- Spipo26G0001300

Solute transport > channels > MIP family > small basic intrinsic protein (SIP) (4):
- Spipo29G0007100
- Spipo29G0007000
- Spipo6G0054200
- Spipo27G0002900
